L-methionine biosynthesis via salvage pathway in Dichelobacter nodosus VCS1703A

Class: Amino-acid biosynthesis. Proteins placed by automatic annotation (unreviewed entries).

Sub-pathway: S-methyl-5-thio-alpha-D-ribose 1-phosphate from S-methyl-5'-thioadenosine (hydrolase route)
Step 1 of 2: adenosylhomocysteine nucleosidase (EC 3.2.2.9). Genes: pfs (DNO_0624, A5EVB1)
  5'-deoxyadenosine + H2O = 5-deoxy-D-ribose + adenine [RHEA:29859]
